Transport, Outer Membrane Porin in Metallibacterium scheffleri DKE6
Subsystem of EMBL GEMs Metallibacterium scheffleri DKE6, a genome-scale metabolic model of Metallibacterium scheffleri DKE6. It holds 57 reactions and 3 genes.
The model file names no subsystems; reactions are grouped by the subsystem or pathway that their identifiers have in BiGG, VMH, KEGG or MetaCyc, so a group may be only a fragment of its pathway.

1. LalaDgluMdap (tripeptide) transport via diffusion (extracellular to periplasm) (3PEPTtex)
   L-alanine-D-glutamate-meso-2,6-diaminoheptanedioate [extracellular space] ⇌ L-alanine-D-glutamate-meso-2,6-diaminoheptanedioate [periplasm]

2. Acetate transport via diffusion (extracellular to periplasm) (ACtex)
   Acetate [extracellular space] ⇌ Acetate [periplasm]
   Genes: WP_081128950.1

3. D-alanyl-D-alanine (DalaDala) transport via diffusion (extracellular to periplasm) (ALAALAtex)
   D-Alanyl-D-alanine [extracellular space] ⇌ D-Alanyl-D-alanine [periplasm]

4. GlcNAc-anhMurNAc transport via diffusion (extracellular to periplasm) (ANHGMtex)
   N-Acetyl-D-glucosamine(anhydrous)N-Acetylmuramic acid [extracellular space] ⇌ N-Acetyl-D-glucosamine(anhydrous)N-Acetylmuramic acid [periplasm]

5. Arsenite transport via diffusion (extracellular to periplasm) (ASO3tex)
   Arsenite [extracellular space] ⇌ Arsenite [periplasm]

6. Butyrate transport via diffusion (extracellular to periplasm) (BUTtex)
   Butyrate (n-C4:0) [extracellular space] ⇌ Butyrate (n-C4:0) [periplasm]
   Genes: WP_081128950.1

7. Calcium (Ca+2) transport via diffusion (extracellular to periplasm) (CA2tex), EC 3.6.3.8
   Calcium [extracellular space] ⇌ Calcium [periplasm]
   Genes: WP_081128950.1

8. Cadmium (Cd+2) transport via diffusion (extracellular to periplasm) (CD2tex)
   Cadmium [extracellular space] ⇌ Cadmium [periplasm]
   Genes: WP_081128950.1

9. Chloride (Cl-1) transport via diffusion (extracellular to periplasm) (CLtex)
   Chloride [extracellular space] ⇌ Chloride [periplasm]
   Genes: WP_081128950.1

10. CO2 transport via diffusion (extracellular to periplasm) (CO2tex)
   CO2 [extracellular space] ⇌ CO2 [periplasm]
   Genes: WP_081128950.1

11. Cobalt (Co+2) transport via diffusion (extracellular to periplasm) (COBALT2tex)
   Co2+ [extracellular space] ⇌ Co2+ [periplasm]
   Genes: WP_081128950.1

12. Copper (Cu+2) transport via diffusion (extracellular to periplasm) (CU2tex)
   Cu2+ [extracellular space] ⇌ Cu2+ [periplasm]
   Genes: WP_081128950.1

13. Cytidine transport via diffusion (extracellular to periplasm) (CYTDtex)
   Cytidine [extracellular space] ⇌ Cytidine [periplasm]

14. Decanoate transport via diffusion (extracellular to periplasm) (DCAtex)
   Decanoate (n-C10:0) [extracellular space] ⇌ Decanoate (n-C10:0) [periplasm]

15. Deoxyguanosine transport via diffusion (extracellular to periplasm) (DGSNtex)
   Deoxyguanosine [extracellular space] ⇌ Deoxyguanosine [periplasm]

16. Deoxyinosine transport via diffusion (extracellular to periplasm) (DINStex)
   Deoxyinosine [extracellular space] ⇌ Deoxyinosine [periplasm]

17. Ethanol transport via diffusion (extracellular to periplasm) (ETOHtex)
   Ethanol [extracellular space] ⇌ Ethanol [periplasm]
   Genes: WP_081128950.1

18. Iron (II) transport via diffusion (extracellular to periplasm) (FE2tex)
   Fe2+ [extracellular space] ⇌ Fe2+ [periplasm]
   Genes: WP_081128950.1

19. Iron (III) transport via diffusion (extracellular to periplasm) (FE3tex)
   Fe3+ [extracellular space] ⇌ Fe3+ [periplasm]
   Genes: WP_081128950.1

20. Formate transport via diffusion (extracellular to periplasm) (FORtex)
   Formate [extracellular space] ⇌ Formate [periplasm]
   Genes: WP_081128950.1

21. L-fucose transport via diffusion (extracellular to periplasm) (FUCtex)
   L-Fucose [extracellular space] ⇌ L-Fucose [periplasm]

22. Glycero-3-phosphoethanolamine transport via diffusion (extracellular to periplasm) (G3PEtex)
   Sn-Glycero-3-phosphoethanolamine [extracellular space] ⇌ Sn-Glycero-3-phosphoethanolamine [periplasm]

23. Beta D-galactose transport via diffusion (extracellular to periplasm) (GALBDtex)
   Beta D-Galactose [extracellular space] ⇌ Beta D-Galactose [periplasm]

24. D-galacturonate transport via diffusion (extracellular to periplasm) (GALURtex)
   D-Galacturonate [extracellular space] ⇌ D-Galacturonate [periplasm]
   Genes: WP_081128950.1

25. D-glucuronat transport via diffusion (extracellular to periplasm) (GLCURtex)
   D-Glucuronate [extracellular space] ⇌ D-Glucuronate [periplasm]
   Genes: WP_081128950.1

26. L-glutamate transport via diffusion (extracellular to periplasm) (GLUtex)
   L-Glutamate [extracellular space] ⇌ L-Glutamate [periplasm]

27. Glycerol transport via diffusion (extracellular to periplasm) (GLYCtex)
   Glycerol [extracellular space] ⇌ Glycerol [periplasm]
   Genes: WP_081128950.1

28. Guanosine transport via diffusion (extracellular to periplasm) (GSNtex)
   Guanosine [extracellular space] ⇌ Guanosine [periplasm]

29. H2O transport via diffusion (extracellular to periplasm) (H2Otex)
   H2O [extracellular space] ⇌ H2O [periplasm]
   Genes: WP_081126912.1 or WP_081127617.1 or WP_081128950.1 (can also be spontaneous)

30. Hydrogen transport via diffusion (extracellular to periplasm) (H2tex)
   H2 [extracellular space] ⇌ H2 [periplasm]
   Genes: WP_081128950.1

31. Proton transport via diffusion (extracellular to periplasm) (Htex)
   H+ [extracellular space] ⇌ H+ [periplasm]
   Genes: WP_081128950.1

32. Hypoxanthine transport via diffusion (extracellular to periplasm) (HYXNtex)
   Hypoxanthine [extracellular space] ⇌ Hypoxanthine [periplasm]
   Genes: WP_081128950.1

33. L-isoleucine transport via diffusion (extracellular to periplasm) (ILEtex)
   L-Isoleucine [extracellular space] ⇌ L-Isoleucine [periplasm]
   Genes: WP_081128950.1

34. Potassium transport via diffusion (extracellular to periplasm) (Ktex)
   Potassium [extracellular space] ⇌ Potassium [periplasm]
   Genes: WP_081128950.1

35. L-leucine transport via diffusion (extracellular to periplasm) (LEUtex)
   L-Leucine [extracellular space] ⇌ L-Leucine [periplasm]
   Genes: WP_081128950.1

36. Methanol transport via diffusion (extracellular to periplasm) (MEOHtex)
   Methanol [extracellular space] ⇌ Methanol [periplasm]
   Genes: WP_081128950.1

37. Magnesium (Mg+2) transport via diffusion (extracellular to periplasm) (MG2tex)
   Magnesium [extracellular space] ⇌ Magnesium [periplasm]
   Genes: WP_081128950.1

38. Manganese (Mn+2) transport via diffusion (extracellular to periplasm) (MNtex)
   Mn2+ [extracellular space] ⇌ Mn2+ [periplasm]
   Genes: WP_081128950.1

39. Nitrious oxide transport via diffusion (extracellular to periplasm) (N2Otex)
   Nitrous oxide [extracellular space] ⇌ Nitrous oxide [periplasm]

40. Sodium transport via diffusion (extracellular to periplasm) (NAtex)
   Sodium [extracellular space] ⇌ Sodium [periplasm]
   Genes: WP_081128950.1

41. Ammonia transport via diffusion (extracellular to periplasm) (NH4tex)
   Ammonium [extracellular space] ⇌ Ammonium [periplasm]
   Genes: WP_081128950.1 (can also be spontaneous)

42. Nickel transport via diffusion (extracellular to periplasm) (NI2tex)
   Nickel [extracellular space] ⇌ Nickel [periplasm]
   Genes: WP_081128950.1

43. Nitrite transport via diffusion (extracellular to periplasm) (NO2tex)
   Nitrite [extracellular space] ⇌ Nitrite [periplasm]
   Genes: WP_081128950.1

44. Nitrate transport via diffusion (extracellular to periplasm) (NO3tex)
   Nitrate [extracellular space] ⇌ Nitrate [periplasm]
   Genes: WP_081128950.1

45. Oxygen transport via diffusion (extracellular to periplasm) (O2tex)
   O2 [extracellular space] ⇌ O2 [periplasm]

46. Octanoate transport via diffusion (extracellular to periplasm) (OCTAtex)
   Octanoate (n-C8:0) [extracellular space] ⇌ Octanoate (n-C8:0) [periplasm]

47. Phosphate transport via diffusion (extracellular to periplasm) (PItex)
   Phosphate [extracellular space] ⇌ Phosphate [periplasm]
   Genes: WP_081128950.1

48. Propionate transport via diffusion (PPAtex)
   Propionate (n-C3:0) [extracellular space] ⇌ Propionate (n-C3:0) [periplasm]
   Genes: WP_081128950.1

49. L-Prolinylglycine transport via diffusion (extracellular to periplasm) (PROGLYtex)
   L-Prolinylglycine [extracellular space] ⇌ L-Prolinylglycine [periplasm]

50. Pyruvate transport via diffusion (extracellular to periplasm) (PYRtex)
   Pyruvate [extracellular space] ⇌ Pyruvate [periplasm]
   Genes: WP_081128950.1

51. Sulfate transport via diffusion (extracellular to periplasm) (SO4tex)
   Sulfate [extracellular space] ⇌ Sulfate [periplasm]
   Genes: WP_081128950.1

52. D-tartrate transport via diffusion (extracellular to periplasm) (TARTRDtex)
   D-tartrate [extracellular space] ⇌ D-tartrate [periplasm]

53. Thymidine transport via diffusion (extracellular to periplasm) (THMDtex)
   Thymidine [extracellular space] ⇌ Thymidine [periplasm]

54. Trehalose transport via diffusion (extracellular to periplasm) (TREtex)
   Trehalose [extracellular space] ⇌ Trehalose [periplasm]

55. L-valine transport via diffusion (extracellular to periplasm) (VALtex)
   L-Valine [extracellular space] ⇌ L-Valine [periplasm]
   Genes: WP_081128950.1

56. Xanthosine transport via diffusion (extracellular to periplasm) (XTSNtex)
   Xanthosine [extracellular space] ⇌ Xanthosine [periplasm]

57. Zinc (Zn+2) transport via diffusion (extracellular to periplasm) (Zn2tex)
   Zinc [extracellular space] ⇌ Zinc [periplasm]
   Genes: WP_081128950.1